# Cell cycle organisation > cell cycle control > cyclin-dependent regulation > cyclin activities > cyclin (CYCA)

Organism: Calamus simplicifolius
Source: MapMan bin assignment (PLAZA 5.0)

Genes assigned to this bin (8):
CALSI_Maker00025336, CALSI_Maker00034091, CALSI_Maker00037557, CALSI_Maker00016954, CALSI_Maker00037534, CALSI_Maker00025594, CALSI_Maker00036804, CALSI_Maker00044620

Identifier: 13.1.1.1.1
Parent bin: Cell cycle organisation > cell cycle control > cyclin-dependent regulation > cyclin activities
